L-lysine biosynthesis via AAA pathway in Hymenobacter qilianensis

Class: Amino-acid biosynthesis. Proteins placed by automatic annotation (unreviewed entries).

Sub-pathway: L-lysine from L-alpha-aminoadipate (fungal route)
Step 3 of 3: saccharopine dehydrogenase (NAD(+), L-lysine-forming) (EC 1.5.1.7). Genes: H9L05_08695 (A0A7H0GZ96)
  L-saccharopine + NAD(+) + H2O = L-lysine + 2-oxoglutarate + NADH + H(+) [RHEA:12440]
